Aminoacyl-tRNA biosynthesis in Anaerotruncus sp. CAG:528 (metagenomic species pangenome msp_0569)
Subsystem of Gut microbiome atlas model msp_0569, a genome-scale metabolic model of Anaerotruncus sp. CAG:528 (metagenomic species pangenome msp_0569). It holds 17 reactions.
The model file names no subsystems; reactions are grouped by the subsystem or pathway that their identifiers have in BiGG, VMH, KEGG or MetaCyc, so a group may be only a fragment of its pathway.

1. L-Tyrosine:tRNA(Tyr) ligase (AMP-forming), EC 6.1.1.1
   ATP + H+ + L-Tyrosine + tRNA(Tyr) → PPi + AMP + L-Tyrosyl-tRNA(Tyr)  (cytosol)

2. L-Alanine:tRNA(Ala) ligase (AMP-forming), EC 6.1.1.7
   ATP + L-Alanine + H+ + tRNA(Ala) → PPi + AMP + L-Alanyl-tRNA  (cytosol)

3. L-Arginine:tRNA(Arg) ligase (AMP-forming), EC 6.1.1.19
   ATP + L-Arginine + H+ + tRNA(Arg) → PPi + AMP + L-Arginyl-tRNA  (cytosol)

4. L-Cysteine:tRNA(Cys) ligase (AMP-forming), EC 6.1.1.16
   ATP + H+ + L-Cysteine + tRNA(Cys) → PPi + AMP + L-Cysteinyl-tRNA(Cys)  (cytosol)

5. L-Glutamine:tRNA(Gln) ligase (AMP-forming), EC 6.1.1.18
   ATP + L-Glutamine + H+ + tRNA(Gln) → PPi + AMP + Gln-tRNA(Gln)  (cytosol)

6. Glycine:tRNA(Gly) ligase (AMP-forming), EC 6.1.1.14
   ATP + Glycine + H+ + tRNA(Gly) → PPi + AMP + Glycyl-tRNA(Gly)  (cytosol)

7. L-Histidine:tRNA(His) ligase (AMP-forming), EC 6.1.1.21
   ATP + H+ + L-Histidine + tRNA(His) → PPi + AMP + L-Histidyl-tRNA(His)  (cytosol)

8. L-Isoleucine:tRNA(Ile) ligase (AMP-forming), EC 6.1.1.5
   ATP + H+ + L-Isoleucine + tRNA(Ile) → PPi + AMP + L-Isoleucyl-tRNA(Ile)  (cytosol)

9. L-Leucine:tRNA(Leu) ligase (AMP-forming), EC 6.1.1.4
   ATP + H+ + L-Leucine + tRNA(Leu) → PPi + AMP + L-Leucyl-tRNA  (cytosol)

10. L-Methionine:tRNAMet ligase (AMP-forming), EC 6.1.1.10
   ATP + L-Methionine + H+ + tRNA(Met) → PPi + AMP + L-Methionyl-tRNA  (cytosol)

11. L-Phenylalanine:tRNA(Ala) ligase (AMP-forming), EC 6.1.1.20
   ATP + L-Phenylalanine + H+ + tRNA(Phe) → PPi + AMP + L-Phenylalanyl-tRNA(Phe)  (cytosol)

12. L-Proline:tRNA(Pro) ligase (AMP-forming), EC 6.1.1.15
   ATP + H+ + L-Proline + tRNA(Pro) → PPi + AMP + L-Prolyl-tRNA(Pro)  (cytosol)

13. L-Serine:tRNA(Ser) ligase (AMP-forming), EC 6.1.1.11
   ATP + L-Serine + tRNA(Ser) → PPi + AMP + L-Seryl-tRNA(Ser)  (cytosol)

14. L-Threonine:tRNA(Thr) ligase (AMP-forming), EC 6.1.1.3
   ATP + L-Threonine + tRNA(Thr) → PPi + AMP + L-Threonyl-tRNA(Thr)  (cytosol)

15. L-Tryptophan -tRNA(Trp) ligase (AMP-forming), EC 6.1.1.2
   ATP + L-Tryptophan + H+ + tRNA(Trp) → PPi + AMP + L-Tryptophanyl-tRNA(Trp)  (cytosol)

16. L-Valine:tRNAVal ligase (AMP-forming), EC 6.1.1.9
   ATP + H+ + L-Valine + tRNA(Val) → PPi + AMP + L-Valyl-tRNA(Val)  (cytosol)

17. L-Aspartate:tRNA(Asp) ligase (AMP-forming), EC 6.1.1.12, 6.1.1.23
   ATP + L-Aspartate + H+ + tRNA(Asp) → PPi + AMP + L-Aspartyl-tRNA(Asp)  (cytosol)